MapMan bin: Amino acid metabolism > amino acid racemization > PLP-dependent serine racemase
Species: Miscanthus sinensis
Database: MapMan bin assignment (PLAZA 5.0)
Identifier: 4.3.1
Parent bin: Amino acid metabolism > amino acid racemization

Genes assigned to this bin (1):
- Misin12G180400
